2-deoxy-D-ribose 1-phosphate degradation in Thermoclostridium caenicola

Class: Carbohydrate degradation. Proteins placed by automatic annotation (unreviewed entries).

Sub-pathway: D-glyceraldehyde 3-phosphate and acetaldehyde from 2-deoxy-alpha-D-ribose 1-phosphate
Step 2 of 2: deoxyribose-phosphate aldolase (EC 4.1.2.4). Genes: deoC (SAMN05444373_100430, A0A1M6C306)
  2-deoxy-D-ribose 5-phosphate = D-glyceraldehyde 3-phosphate + acetaldehyde [RHEA:12821]
